# External stimuli response > temperature > sensing and signalling > transcriptional coactivator (HEMERA)

Organism: Schrenkiella parvula
Source: MapMan bin assignment (PLAZA 5.0)

Genes assigned to this bin (1):
- Sp4g16910

Identifier: 26.4.1.3
Parent bin: External stimuli response > temperature > sensing and signalling
